UMP biosynthesis via salvage pathway in Algoriphagus ornithinivorans

Class: Pyrimidine metabolism. Proteins placed by automatic annotation (unreviewed entries).

Other members. Genes: SAMN04488519_105308 (A0A1I5GCG4)
